Membrane Metabolism in Peptoniphilus rhinitidis 1 13
Subsystem of EMBL GEMs Peptoniphilus rhinitidis 1 13, a genome-scale metabolic model of Peptoniphilus rhinitidis 1 13. It holds 10 reactions and 1 gene.
The model file names no subsystems; reactions are grouped by the subsystem or pathway that their identifiers have in BiGG, VMH, KEGG or MetaCyc, so a group may be only a fragment of its pathway.

- 3 H+ + (S)-Methylmalonyl-CoA + 2 Nicotinamide adenine dinucleotide phosphate - reduced + Arachidic acid => CO2 + Coenzyme A + H2O + 2 Nicotinamide adenine dinucleotide phosphate + Methyl behenic acid in the cytosol. FASm220, no gene assigned.
- 3 H+ + (S)-Methylmalonyl-CoA + 2 Nicotinamide adenine dinucleotide phosphate - reduced + Methyl behenic acid => CO2 + Coenzyme A + H2O + 2 Nicotinamide adenine dinucleotide phosphate + Dimethyl lignoceric acid in the cytosol. FASm240, no gene assigned.
- 3 H+ + (S)-Methylmalonyl-CoA + 2 Nicotinamide adenine dinucleotide phosphate - reduced + Dimethyl lignoceric acid => CO2 + Coenzyme A + H2O + 2 Nicotinamide adenine dinucleotide phosphate + Tri-methyl hexacosanoate in the cytosol. FASm260, no gene assigned.
- 3 H+ + (S)-Methylmalonyl-CoA + 2 Nicotinamide adenine dinucleotide phosphate - reduced + Tri-methyl hexacosanoate => CO2 + Coenzyme A + H2O + 2 Nicotinamide adenine dinucleotide phosphate + Tetra-methyl octacosanoate in the cytosol. FASm280, no gene assigned.
- 2 H+ + 2 Tetra-methyl octacosanoate + Phthiocerol A => 2 H2O + Phthiocerol dimycocerosate A (Mtb) in the cytosol. PDIMAS, encoded by WP_010247214.1.
- Acyl carrier protein + Arachidyl coenzyme A <=> Coenzyme A + Eicosanoyl-ACP (n-C20:0) in the cytosol. ARACHTA, no gene assigned.
- 14 H+ + 2 Malonyl-CoA + 2 (S)-Methylmalonyl-CoA + 10 Nicotinamide adenine dinucleotide phosphate - reduced + Eicosanoyl-ACP (n-C20:0) => 2 CO2 + 4 Coenzyme A + 5 H2O + 10 Nicotinamide adenine dinucleotide phosphate + Phthiocerol precursor bound ACP in the cytosol. PREPTHS, no gene assigned.
- H2O + Phthiocerol precursor bound ACP => Acyl carrier protein + H+ + Phthiocerol precursor in the cytosol. PREPHACPH, no gene assigned.
- H+ + Phthiocerol precursor => CO2 + Phthiodolone in the cytosol. PHTHDLS, no gene assigned.
- S-Adenosyl-L-methionine + Nicotinamide adenine dinucleotide phosphate - reduced + Phthiodolone => S-Adenosyl-L-homocysteine + Nicotinamide adenine dinucleotide phosphate + Phthiocerol A in the cytosol. PHTHS, no gene assigned.